# Protein biosynthesis > translation elongation > eEF2 mRNA-translocation factor activity

Organism: Micromonas commoda
Source: MapMan bin assignment (PLAZA 5.0)

Protein biosynthesis > translation elongation > eEF2 mRNA-translocation factor activity > mRNA-translocation factor (eEF2) (1):
MCO12G218

Protein biosynthesis > translation elongation > eEF2 mRNA-translocation factor activity > regulatory eEF2 diphthamide-modification (6):
- MCO08G273
- MCO16G545
- MCO06G144
- MCO13G142
- MCO10G045
- MCO11G524

Identifier: 17.5.2
Parent bin: Protein biosynthesis > translation elongation
Child terms with annotated genes: Protein biosynthesis > translation elongation > eEF2 mRNA-translocation factor activity > mRNA-translocation factor (eEF2) (1); Protein biosynthesis > translation elongation > eEF2 mRNA-translocation factor activity > regulatory eEF2 diphthamide-modification (6)
